Organism: Arabidopsis thaliana
Source: MapMan bin assignment (PLAZA 5.0)

Kleisin-like bridging component (2):
- AT1G51130 (Nse4, component of Smc5/6 DNA repair complex)
- AT3G20760 (Nse4, component of Smc5/6 DNA repair complex)

Ubiquitin ligase component (1):
emb1379

Component (1):
AT1G34770

MapMan bin: DNA damage response > homologous recombination repair (HR) > Smc5-Smc6 complex > NSE1-NSE3-NSE4 subcomplex
Identifier: 14.3.6.2
Parent bin: DNA damage response > homologous recombination repair (HR) > Smc5-Smc6 complex
Child terms with annotated genes: DNA damage response > homologous recombination repair (HR) > Smc5-Smc6 complex > NSE1-NSE3-NSE4 subcomplex > Kleisin-like bridging component NSE4 (2); DNA damage response > homologous recombination repair (HR) > Smc5-Smc6 complex > NSE1-NSE3-NSE4 subcomplex > ubiquitin ligase component NSE1 (1); DNA damage response > homologous recombination repair (HR) > Smc5-Smc6 complex > NSE1-NSE3-NSE4 subcomplex > component NSE3 (1)
